A KEGG organism pathway
Organism: Helicobacter suis (Prokaryotes > Bacteria > Campylobacterota > Helicobacter)
Projected from a reference pathway through KEGG orthologs, so not all of it need apply to this organism.

[Reactions]
Hydrogen selenide => Selenophosphoric acid. ATP + Hydrogen selenide + H2O <=> AMP + Selenophosphoric acid + Orthophosphate (R03595, EC 2.7.9.3). Catalysed by selenide, water dikinase: selD (NHP194022_11410).
L-Seryl-tRNA(Sec) + Selenophosphoric acid => L-Selenocysteinyl-tRNA(Sec). L-Seryl-tRNA(Sec) + Selenophosphoric acid <=> L-Selenocysteinyl-tRNA(Sec) + Orthophosphate (R08219, EC 2.9.1.1). Catalysed by L-seryl-tRNA(Ser) seleniumtransferase: selA (NHP194022_10970).
L-Selenocystathionine => Selenohomocysteine. L-Selenocystathionine + H2O <=> Selenohomocysteine + Ammonia + Pyruvate (R04941, EC 4.4.1.13). Catalysed by cysteine-S-conjugate beta-lyase: metB (NHP194022_07880).
L-Selenomethionine => Selenomethionyl-tRNA(Met). ATP + L-Selenomethionine + tRNA(Met) <=> AMP + Diphosphate + Selenomethionyl-tRNA(Met) (R04773, EC 6.1.1.10). Catalysed by methionyl-tRNA synthetase: metG (NHP194022_04990).
Selenite => Hydrogen selenide. Hydrogen selenide + 3 NADP+ + 3 H2O <=> Selenite + 3 NADPH + 5 H+ (R03596, EC 1.8.1.9). Catalysed by thioredoxin reductase (NADPH): trxB_1 (NHP194022_01610), trxB_2 (NHP194022_14670).
Methylselenic acid => Methaneselenol. 2 NADPH + 2 H+ + Methylselenic acid <=> 2 NADP+ + 2 H2O + Methaneselenol (R09372, EC 1.8.1.9). Catalysed by thioredoxin reductase (NADPH): trxB_1, trxB_2.

This pathway is Selenocompound metabolism - Helicobacter suis.
KEGG pathway hsh00450
Class: Metabolism > Metabolism of other amino acids
